Organism: Penicillium rubens Wisconsin 54-1255. Proteins placed by automatic annotation (unreviewed entries).

Other members. Genes: Pc12g09430 (B6GZH1)

Pathway: L-alanine degradation via transaminase pathway (amino-acid degradation) in Penicillium rubens Wisconsin 54-1255.
